Lipid A biosynthesis in Glycocaulis alkaliphilus 6B-8

Genome GCF_004000605.1 (Alphaproteobacteria); 9 of 9 orthologous groups present.

- LpxA, Acyl-[acyl carrier protein]--UDP-N-acetylglucosamine O-acyltransferase (COG1043; EC 2.3.1.129): X907_RS08695 (WP_127567122.1, 263 aa)
  a (3R)-hydroxyacyl-[ACP] + UDP-N-acetyl-alpha-D-glucosamine = a UDP-3-O-[(3R)-3-hydroxyacyl]-N-acetyl-alpha-D-glucosamine + holo-[ACP]
- LpxC, UDP-3-O-acyl-N-acetylglucosamine deacetylase (COG0774; EC 3.5.1.108): X907_RS03310 (WP_127565627.1, 301 aa)
  a UDP-3-O-[(3R)-3-hydroxyacyl]-N-acetyl-alpha-D-glucosamine + H2O = a UDP-3-O-[(3R)-3-hydroxyacyl]-alpha-D-glucosamine + acetate
- LpxD, UDP-3-O-[3-hydroxymyristoyl] glucosamine N-acyltransferase (COG1044; EC 2.3.1.191): X907_RS08705 (WP_127567126.1, 351 aa)
  a UDP-3-O-[(3R)-3-hydroxyacyl]-alpha-D-glucosamine + a (3R)-hydroxyacyl-[ACP] = a UDP-2-N,3-O-bis[(3R)-3-hydroxyacyl]-alpha-D-glucosamine + holo-[ACP] + H(+)
- LpxB, Lipid A disaccharide synthetase (COG0763; EC 2.4.1.182): X907_RS08685 (WP_127567118.1, 389 aa)
  a lipid X + a UDP-2-N,3-O-bis[(3R)-3-hydroxyacyl]-alpha-D-glucosamine = a lipid A disaccharide + UDP + H(+)
- LpxK, Tetraacyldisaccharide-1-P 4'-kinase (Lipid A 4'-kinase) (COG1663; EC 2.7.1.130): X907_RS11770 (WP_127568234.1, 334 aa)
  a lipid A disaccharide + ATP = a lipid IVA + ADP + H(+)
- KdsA, 3-deoxy-D-manno-octulosonic acid (KDO) 8-phosphate synthase (COG2877; EC 2.5.1.55): X907_RS08095 (WP_127566903.1, 287 aa)
  D-arabinose 5-phosphate + phosphoenolpyruvate + H2O = 3-deoxy-alpha-D-manno-2-octulosonate-8-phosphate + phosphate
- KdsB, CMP-2-keto-3-deoxyoctulosonic acid synthetase (COG1212; EC 2.7.7.38): X907_RS11570 (WP_127568168.1, 259 aa)
  3-deoxy-alpha-D-manno-oct-2-ulosonate + CTP = CMP-3-deoxy-beta-D-manno-octulosonate + diphosphate
- KdtA, 3-deoxy-D-manno-octulosonic-acid transferase (COG1519; EC 2.4.99.12;EC 2.4.99.13): X907_RS11765 (WP_127568232.1, 429 aa)
  a lipid IVA + CMP-3-deoxy-beta-D-manno-octulosonate = an alpha-Kdo-(2->6)-lipid IVA + CMP + H(+); an alpha-Kdo-(2->6)-lipid IVA + CMP-3-deoxy-beta-D-manno-octulosonate = an alpha-Kdo-(2->4)-alpha-Kdo-(2->6)-lipid IVA + CMP + H(+)
- LpxP, Palmitoleoyl-ACP: Kdo2-lipid-IV acyltransferase (COG1560; EC 2.3.1.242): X907_RS11775 (WP_127568236.1, 303 aa)
  (9Z)-hexadecenoyl-[ACP] + alpha-Kdo-(2->4)-alpha-Kdo-(2->6)-lipid IVA (E. coli) = (9Z)-hexadecenoyl-(Kdo)2-lipid IVA (E. coli) + holo-[ACP]
